Pathway: Citrate cycle (TCA cycle) - Egibacter rhizosphaerae
KEGG pathway erz00020
Organism: Egibacter rhizosphaerae (Prokaryotes > Bacteria > Actinomycetota > Egibacter)
Derived from the reference map by orthology, which does not show that the pathway is active here.
Class: Metabolism > Carbohydrate metabolism

Citrate cycle (TCA cycle, Krebs cycle) (module M00009, complete in this genome):
1. Acetyl-CoA + Oxaloacetate <=> Citrate. Citrate + CoA <=> Acetyl-CoA + H2O + Oxaloacetate (R00351, EC 2.3.3.1). Catalysed by citrate synthase: ER308_16475, ER308_16480, ER308_01060.
2. Citrate <=> Isocitrate. Citrate <=> cis-Aconitate + H2O (R01325, EC 4.2.1.3). Catalysed by aconitate hydratase: acnA (ER308_00915), acnA (ER308_13995), ER308_09580. Then: Isocitrate <=> cis-Aconitate + H2O (R01900, EC 4.2.1.3). Catalysed by aconitate hydratase: acnA, ER308_09580. Alternatively: Citrate <=> Isocitrate (R01324, EC 4.2.1.3). Catalysed by aconitate hydratase: acnA, ER308_09580.
3. Isocitrate => 2-Oxoglutarate. Isocitrate + NADP+ <=> Oxalosuccinate + NADPH + H+ (R01899, EC 1.1.1.42). Catalysed by isocitrate dehydrogenase: ER308_01240. Then: Oxalosuccinate <=> 2-Oxoglutarate + CO2 (R00268, EC 1.1.1.42). Catalysed by isocitrate dehydrogenase: ER308_01240. Alternatively: Isocitrate + NADP+ <=> 2-Oxoglutarate + CO2 + NADPH + H+ (R00267, EC 1.1.1.42). Catalysed by isocitrate dehydrogenase: ER308_01240.
4. 2-Oxoglutarate + Enzyme N6-(lipoyl)lysine => [Dihydrolipoyllysine-residue succinyltransferase] S-succinyldihydrolipoyllysine. 2-Oxoglutarate + Thiamin diphosphate <=> 3-Carboxy-1-hydroxypropyl-ThPP + CO2 (R00621, EC 1.2.4.2). Catalysed by multifunctional 2-oxoglutarate metabolism enzyme: ER308_07495. Then: 3-Carboxy-1-hydroxypropyl-ThPP + Enzyme N6-(lipoyl)lysine <=> [Dihydrolipoyllysine-residue succinyltransferase] S-succinyldihydrolipoyllysine + Thiamin diphosphate (R03316, EC 1.2.4.2). Catalysed by multifunctional 2-oxoglutarate metabolism enzyme: ER308_07495. Alternatively: 2-Oxoglutarate + Enzyme N6-(lipoyl)lysine <=> [Dihydrolipoyllysine-residue succinyltransferase] S-succinyldihydrolipoyllysine + CO2 (R01700, EC 1.2.4.2). Catalysed by multifunctional 2-oxoglutarate metabolism enzyme: ER308_07495.
5. [Dihydrolipoyllysine-residue succinyltransferase] S-succinyldihydrolipoyllysine <=> Succinyl-CoA + Enzyme N6-(dihydrolipoyl)lysine. Succinyl-CoA + Enzyme N6-(dihydrolipoyl)lysine <=> CoA + [Dihydrolipoyllysine-residue succinyltransferase] S-succinyldihydrolipoyllysine (R02570, EC 2.3.1.61). Catalysed by multifunctional 2-oxoglutarate metabolism enzyme: ER308_07495.
6. Enzyme N6-(dihydrolipoyl)lysine <=> Enzyme N6-(lipoyl)lysine. Enzyme N6-(dihydrolipoyl)lysine + NAD+ <=> Enzyme N6-(lipoyl)lysine + NADH + H+ (R07618, EC 1.8.1.4). Catalysed by dihydrolipoyl dehydrogenase: lpdA (ER308_00650).
  Alternative to steps 4-5: 2-Oxoglutarate <=> Succinyl-CoA. 2 Reduced ferredoxin + Succinyl-CoA + CO2 + 2 H+ <=> 2 Oxidized ferredoxin + 2-Oxoglutarate + CoA (R01197, EC 1.2.7.11, 1.2.7.3). Catalysed by 2-oxoglutarate/2-oxoacid ferredoxin oxidoreductase subunit alpha: ER308_10370, ER308_00630; 2-oxoglutarate/2-oxoacid ferredoxin oxidoreductase subunit beta: ER308_10365, ER308_00625.
7. Succinyl-CoA <=> Succinate. ATP + Succinate + CoA <=> ADP + Orthophosphate + Succinyl-CoA (R00405, EC 6.2.1.5). Catalysed by succinyl-CoA synthetase alpha subunit: sucD (ER308_14240); succinyl-CoA synthetase beta subunit: ER308_14235.
8. Succinate <=> Fumarate. Quinone + Succinate <=> Hydroquinone + Fumarate (R02164, EC 1.3.5.1). Catalysed by succinate dehydrogenase flavoprotein subunit: ER308_14455, ER308_18160; succinate dehydrogenase iron-sulfur subunit: ER308_14450; succinate dehydrogenase cytochrome b subunit: ER308_14460.
9. Fumarate <=> (S)-Malate. (S)-Malate <=> Fumarate + H2O (R01082, EC 4.2.1.2). Catalysed by fumarate hydratase, class II: ER308_17180.
10. (S)-Malate <=> Oxaloacetate. (S)-Malate + NAD+ <=> Oxaloacetate + NADH + H+ (R00342, EC 1.1.1.37). Catalysed by malate dehydrogenase: ER308_14340.

Pyruvate oxidation, pyruvate => acetyl-CoA (module M00307, complete in this genome):
1. Pyruvate + Thiamin diphosphate => 2-(alpha-Hydroxyethyl)thiamine diphosphate. Pyruvate + Thiamin diphosphate <=> 2-(alpha-Hydroxyethyl)thiamine diphosphate + CO2 (R00014, EC 1.2.4.1). Catalysed by pyruvate dehydrogenase E1 component: aceE (ER308_00240), ER308_12665.
2. 2-(alpha-Hydroxyethyl)thiamine diphosphate + Enzyme N6-(lipoyl)lysine <=> [Dihydrolipoyllysine-residue acetyltransferase] S-acetyldihydrolipoyllysine + Thiamin diphosphate (R03270, EC 1.2.4.1). Catalysed by pyruvate dehydrogenase E1 component: aceE, ER308_12665.
3. [Dihydrolipoyllysine-residue acetyltransferase] S-acetyldihydrolipoyllysine <=> Acetyl-CoA + Enzyme N6-(dihydrolipoyl)lysine. Acetyl-CoA + Enzyme N6-(dihydrolipoyl)lysine <=> CoA + [Dihydrolipoyllysine-residue acetyltransferase] S-acetyldihydrolipoyllysine (R02569, EC 2.3.1.12). Catalysed by pyruvate dehydrogenase E2 component (dihydrolipoyllysine-residue acetyltransferase): sucB (ER308_00655).
  Alternative to steps 1-3: Pyruvate => Acetyl-CoA. Pyruvate + CoA + NAD+ <=> Acetyl-CoA + CO2 + NADH + H+ (R00209, EC 1.2.1.104). Catalysed by pyruvate dehydrogenase E1 component: aceE, ER308_12665; dihydrolipoyl dehydrogenase: lpdA; pyruvate dehydrogenase E2 component (dihydrolipoyllysine-residue acetyltransferase): sucB. Alternatively: 2 Reduced ferredoxin + Acetyl-CoA + CO2 + 2 H+ <=> 2 Oxidized ferredoxin + Pyruvate + CoA (R01196, EC 1.2.7.11). Catalysed by 2-oxoglutarate/2-oxoacid ferredoxin oxidoreductase subunit alpha: ER308_10370, ER308_00630; 2-oxoglutarate/2-oxoacid ferredoxin oxidoreductase subunit beta: ER308_10365, ER308_00625.
4. Enzyme N6-(dihydrolipoyl)lysine <=> Enzyme N6-(lipoyl)lysine. Reaction R07618 (lpdA), as in step 6 of module M00009.

Further reactions:
  Oxaloacetate => Phosphoenolpyruvate. ATP + Oxaloacetate <=> ADP + Phosphoenolpyruvate + CO2 (R00341, EC 4.1.1.49). Catalysed by phosphoenolpyruvate carboxykinase (ATP): ER308_07650.
  Pyruvate => Oxaloacetate. ATP + Pyruvate + HCO3- <=> ADP + Orthophosphate + Oxaloacetate (R00344, EC 6.4.1.1). Catalysed by pyruvate carboxylase: ER308_06765.

Modules complete in this genome:
  Citrate cycle, first carbon oxidation, oxaloacetate => 2-oxoglutarate (M00010)
  Citrate cycle, second carbon oxidation, 2-oxoglutarate => oxaloacetate (M00011)
  Gluconeogenesis, oxaloacetate => fructose-6P (M00003)
  Citrate cycle (TCA cycle, Krebs cycle) (M00009)
  Pyruvate oxidation, pyruvate => acetyl-CoA (M00307)
